Organism: Clupea harengus. Proteins placed by automatic annotation (unreviewed entries).

Sub-pathway: L-methionine from L-homocysteine (MetH route)
Step 1 of 1: methionine synthase (EC 2.1.1.13). Genes: mtr (A0A6P3VEI8)
  (6S)-5-methyl-5,6,7,8-tetrahydrofolate + L-homocysteine = (6S)-5,6,7,8-tetrahydrofolate + L-methionine [RHEA:11172]

Not placed at a step:
Other members. Genes: LOC105901214 (A0A6P3VXS8), LOC105901160 (A0A6P3VXZ4), LOC105910603 (A0A6P8FR27), bhmt (A0A6P8GGB5), zgc:172121 (A0A8M1KJ16)

Pathway: L-methionine biosynthesis via de novo pathway (amino-acid biosynthesis) in Clupea harengus.
